Organism: Strongyloides ratti. Proteins placed by automatic annotation (unreviewed entries).

Member: UDP-glucose--hexose-1-phosphate uridylyltransferase (EC 2.7.7.12). Genes: SRAE_2000182000 (A0A090LI22)
  alpha-D-galactose 1-phosphate + UDP-alpha-D-glucose = alpha-D-glucose 1-phosphate + UDP-alpha-D-galactose [RHEA:13989]
Member: UDP-glucose 4-epimerase (EC 5.1.3.2); UDP-N-acetylglucosamine 4-epimerase (EC 5.1.3.7). Genes: SRAE_2000247900 (A0A090LDH9)
  UDP-alpha-D-glucose = UDP-alpha-D-galactose [RHEA:22168]
  UDP-N-acetyl-alpha-D-glucosamine = UDP-N-acetyl-alpha-D-galactosamine [RHEA:20517]

Pathway: galactose metabolism (carbohydrate metabolism) in Strongyloides ratti.
